L-kynurenine degradation in Persicimonas caeni

Class: Amino-acid degradation. Proteins placed by automatic annotation (unreviewed entries).

Sub-pathway: L-alanine and anthranilate from L-kynurenine
Step 1 of 1: kynureninase (EC 3.7.1.3). Genes: kynU (FIV42_08275, A0A4Y6PSG8)
  3-hydroxy-L-kynurenine + H2O = 3-hydroxyanthranilate + L-alanine + H(+) [RHEA:25143]
  L-kynurenine + H2O = anthranilate + L-alanine + H(+) [RHEA:16813]
